Organism: Anthoceros agrestis
Source: MapMan bin assignment (PLAZA 5.0)

CPTH factor (3):
AagrBONN_evm.TU.Sc2ySwM_362.2523, AagrBONN_evm.TU.Sc2ySwM_344.2181, AagrBONN_evm.TU.Sc2ySwM_228.384

Ribonuclease (1):
AagrBONN_evm.TU.Sc2ySwM_368.879

Helicase (1):
AagrBONN_evm.TU.Sc2ySwM_228.3608

Basal factor (1):
AagrBONN_evm.TU.Sc2ySwM_228.5733

CRS2-CAF factor complexes (1):
AagrBONN_evm.TU.Sc2ySwM_117.1043

MapMan bin: RNA processing > organelle machinery > pre-mRNA splicing > plastidial RNA splicing > group-II intron splicing
Identifier: 16.11.4.1.1
Parent bin: RNA processing > organelle machinery > pre-mRNA splicing > plastidial RNA splicing
Child terms with annotated genes: RNA processing > organelle machinery > pre-mRNA splicing > plastidial RNA splicing > group-II intron splicing > cPTH splicing factor (3); RNA processing > organelle machinery > pre-mRNA splicing > plastidial RNA splicing > group-II intron splicing > ribonuclease (RNC1) (1); RNA processing > organelle machinery > pre-mRNA splicing > plastidial RNA splicing > group-II intron splicing > RNA helicase (ISE2) (1); RNA processing > organelle machinery > pre-mRNA splicing > plastidial RNA splicing > group-II intron splicing > basal splicing factor (RH3) (1); RNA processing > organelle machinery > pre-mRNA splicing > plastidial RNA splicing > group-II intron splicing > CRS2-CAF splicing factor complexes (1)
